MapMan bin: Protein biosynthesis > translation initiation > eIF2A-eIF5B initiator tRNA carrier complex > component eIF2A
Species: Asparagus officinalis
Database: MapMan bin assignment (PLAZA 5.0)
Identifier: 17.4.3.1
Parent bin: Protein biosynthesis > translation initiation > eIF2A-eIF5B initiator tRNA carrier complex

Genes assigned to this bin (1):
- evm.TU.AsparagusV1_06.436.V1.1
